Pentose and glucuronate interconversions in Salmonella bongori serovar 44 z39 
Subsystem of AGORA2 Salmonella bongori serovar 44 z39 , a genome-scale metabolic model of Salmonella bongori serovar 44 z39 , version 2.01. It holds 14 reactions and 15 genes.

reaction | equation | compartment | EC | gene rule | PMID
arabinose-5-phosphate isomerase | D-ribulose 5-phosphate(2-) ⇌ D-Arabinose 5-phosphate | cytosol | 5.3.1.13 | Z005_RS00375 | -
altronate hydrolase | D-Altronate → 2-Dehydro-3-deoxy-D-gluconate + H2O | cytosol | 4.2.1.7 | Z005_RS00815 | -
2-dehydro-3-deoxygluconokinase | 2-Dehydro-3-deoxy-D-gluconate + ATP → 2-Dehydro-3-deoxy-D-gluconate 6-phosphate + ADP + H+ | cytosol | 2.7.1.178, 2.7.1.45 | Z005_RS10770 | -
L-arabinose isomerase | L-arabinose ⇌ L-Ribulose | cytosol | 5.3.1.4 | Z005_RS03405 | -
glucuronate isomerase (D-glucuronate) | D-glucuronate ⇌ D-Fructuronate | cytosol | 5.3.1.12 | Z005_RS00810 or Z005_RS01305 | -
Mannonate oxidoreductase | D-Mannonate + NAD+ ⇌ D-Fructuronate + H+ + NADH | cytosol | 1.1.1.57 | Z005_RS01310 or Z005_RS04610 | -
glucuronate isomerase (D-galacturonate) | D-Galacturonate ⇌ D-Tagaturonate | cytosol | 5.3.1.12 | Z005_RS00810 or Z005_RS01305 | -
tagaturonate reductase | D-Altronate + NAD+ ⇌ H+ + NADH + D-Tagaturonate | cytosol | 1.1.1.58 | Z005_RS04705 | -
3-keto-L-gulonate 6-phosphate decarboxylase | 3-keto-L-gulonate-6-phosphate + H+ → CO2 + L-Xylulose 5-phosphate | cytosol | 4.1.1.85 | Z005_RS01685 | -
L-ribulose-5-phosphate 3-epimerase | L-Ribulose 5-phosphate ⇌ L-Xylulose 5-phosphate | cytosol | 5.1.3.22, 5.-.-.- | Z005_RS01690 | -
D-mannonate hydrolyase | D-Mannonate → 2-Dehydro-3-deoxy-D-gluconate + H2O | cytosol | 4.2.1.8 | Z005_RS01315 | -
L-ribulose-phosphate 4-epimerase | L-Ribulose 5-phosphate ⇌ D-xylulose 5-phosphate(2-) | cytosol | 5.1.3.4 | Z005_RS03400 | -
Rhamnulokinase | ATP + L-xylulose ⇌ ADP + H+ + L-Xylulose 1-phosphate | cytosol | 2.7.1.5 | Z005_RS14805 | -
xylose isomerase | aldehydo-D-xylose ⇌ D-xylulose | cytosol | 5.3.1.5 | Z005_RS11040 | -